Calvin cycle in Celeribacter neptunius

Class: Carbohydrate biosynthesis. Proteins placed by automatic annotation (unreviewed entries).

Member: fructose-bisphosphate aldolase (EC 4.1.2.13). Genes: SAMN04487991_1726 (A0A1I3PM07)
  beta-D-fructose 1,6-bisphosphate = D-glyceraldehyde 3-phosphate + dihydroxyacetone phosphate [RHEA:14729]
